L-proline degradation into L-glutamate in Ciconia maguari

Class: Amino-acid degradation. Proteins placed by automatic annotation (unreviewed entries).

Sub-pathway: L-glutamate from L-proline
Step 2 of 2: L-glutamate gamma-semialdehyde dehydrogenase (EC 1.2.1.88). Genes: Aldh4a1 (CICMAG_R04477, A0A7L0AFT2)
  L-glutamate 5-semialdehyde + NAD(+) + H2O = L-glutamate + NADH + 2 H(+) [RHEA:30235]
